UDP-N-acetyl-alpha-D-glucosamine biosynthesis in Microvirga subterranea

Class: Nucleotide-sugar biosynthesis. Proteins placed by automatic annotation (unreviewed entries).

Sub-pathway: UDP-N-acetyl-alpha-D-glucosamine from N-acetyl-alpha-D-glucosamine 1-phosphate
Step 1 of 1: UDP-N-acetylglucosamine diphosphorylase (EC 2.7.7.23); glucosamine-1-phosphate N-acetyltransferase (EC 2.3.1.157). Genes: glmU (DES45_108130, A0A370HI10)
  N-acetyl-alpha-D-glucosamine 1-phosphate + UTP + H(+) = UDP-N-acetyl-alpha-D-glucosamine + diphosphate [RHEA:13509]
  alpha-D-glucosamine 1-phosphate + acetyl-CoA = N-acetyl-alpha-D-glucosamine 1-phosphate + CoA + H(+) [RHEA:13725]
